(R)-mevalonate degradation in Kaistella flava (ex Peng et al. 2021)

Class: Metabolic intermediate metabolism. Proteins placed by automatic annotation (unreviewed entries).

Sub-pathway: (S)-3-hydroxy-3-methylglutaryl-CoA from (R)-mevalonate
Step 1 of 1: hydroxymethylglutaryl-CoA reductase (EC 1.1.1.88). Genes: Q73A0000_14130 (A0A7M2YC53)
  (R)-mevalonate + 2 NAD(+) + CoA = (3S)-3-hydroxy-3-methylglutaryl-CoA + 2 NADH + 2 H(+) [RHEA:14833]
